# Cellular respiration > oxidative phosphorylation > NADH dehydrogenase complex > non-core modules > beta subcomplex > component NDUFB8/ASHI

Organism: Solanum lycopersicum
Source: MapMan bin assignment (MapMan store resource 539)

Genes assigned to this bin (1):
- LOC101251706 (NADH dehydrogenase [ubiquinone] 1 beta subcomplex subunit 8, mitochondrial)

Identifier: 2.4.1.4.2.7
Parent bin: Cellular respiration > oxidative phosphorylation > NADH dehydrogenase complex > non-core modules > beta subcomplex
